D-glycero-D-manno-heptose 7-phosphate biosynthesis in Duganella vulcania

Class: Carbohydrate biosynthesis. Proteins placed by automatic annotation (unreviewed entries).

Sub-pathway: D-glycero-alpha-D-manno-heptose 7-phosphate and D-glycero-beta-D-manno-heptose 7-phosphate from sedoheptulose 7-phosphate
Step 1 of 1: D-sedoheptulose-7-phosphate isomerase (EC 5.3.1.28). Genes: gmhA (GTP81_27125, A0A845GBH8)
  2 D-sedoheptulose 7-phosphate = D-glycero-alpha-D-manno-heptose 7-phosphate + D-glycero-beta-D-manno-heptose 7-phosphate [RHEA:27489]
